Organism: Rattus norvegicus (translated from human by orthology)

Regulation collected from pathway and interaction resources:
- A0A0G2JSI8 regulates transcription of [this gene product] [HTRIdb; PMID 20610535]
- E2f4 regulates transcription of [this gene product] [HTRIdb, PAZAR, ReMap, DoRothEA confidence B; PMID 17531812]
- Binding partners, no direction known: A0A8I5ZUP3 [HINT, IntAct; PMID 17353931, 33961781]

Target: Mms22l
Identifier: D3ZS39